Organism: Mus musculus (translated from human by orthology)

Regulation collected from pathway and interaction resources:
1. Myc (Myc proto-oncogene protein) activates [this gene product] [SPIKE; PMID 17093053]
2. Binding partners, no direction known: Cftr [HINT, SPIKE; PMID 17110338, 26618866, 29924966, 17145710]; Tnfrsf1b [HINT, IntAct, SPIKE; PMID 14743216, 33961781]

Target: Xpnpep3
Identifier: B7ZMP1
Protein name: Xaa-Pro aminopeptidase 3